Unassigned in Flavobacterium sp. S1
Subsystem of Flavobacterium_sp_S1_bc01_testmultiplegenomes (TheMEMOLab/SalmonMicrobialGenomeAtlas_SMGA), a genome-scale metabolic model of Flavobacterium sp. S1. It holds 3 reactions and 4 genes.

1. Propinol Adenylate:Coa Ligase (AMP-Forming) Ec:6.2.1.17 Ec:6.2.1.1
   Propinol adenylate + CoA <=> AMP + H+ + Propanoyl-CoA  (cytosol)
   Genes: Flavobacterium_sp._S1_bc01__testmultiplegenomes.RAST.CDS.3354 or Flavobacterium_sp._S1_bc01__testmultiplegenomes.RAST.CDS.1087 or Flavobacterium_sp._S1_bc01__testmultiplegenomes.RAST.CDS.1086

2. Isocitrate:NADP+ Oxidoreductase (Decarboxylating) Ec:1.1.1.42
   Isocitrate + NADP+ <=> oxalatosuccinate(3-) + H+ + NADPH  (cytosol)
   Genes: Flavobacterium_sp._S1_bc01__testmultiplegenomes.RAST.CDS.363

3. Oxalosuccinate:NADP+ Oxidoreductase (Decarboxylating) Ec:1.1.1.42
   oxalatosuccinate(3-) + H+ => 2-Oxoglutarate + CO2  (cytosol)
   Genes: Flavobacterium_sp._S1_bc01__testmultiplegenomes.RAST.CDS.363